Organism: Rattus norvegicus (translated from human by orthology)

Regulation collected from pathway and interaction resources:
A6HJD2 activates [this gene product] [DOMINO, HINT, HPRD, IntAct, Lit-BM-17, Wang; PMID 14550570, 14986435, 21988832, 25184681]
A0A0G2JSI8 activates [this gene product] [CancerCellMap, Cui2007, HPRD, Lit-BM-17, NetPath, SPIKE, Wang; PMID 10654935, 17192406, 16713569]
Ptk2 acts on [this gene product] [Adhesome, Sparser, Wang; PMID 15161045, 33058779]
A6JIQ4 activates [this gene product] [HPRD, Wang; PMID 15610731]
Abl1 acts on [this gene product] [PhosphoSite, REACH; PMID 33932144]
Rhoa (Transforming protein RhoA) activates [this gene product] [SIGNOR; PMID 11847121]
Signalling regulators without a cited paper, each activates [this gene product]: A6J6S3, Camkk1, Clk2, Dyrk1b, Ptk2b, Tnni3k, Tp53 [Wang]; Tgfbr2 [PhosphoNetworks, Wang]
A6JIQ4 induces transcription of [this gene product] [ENCODE-proximal, ExTRI, HOCOMOCO, JASPAR, NTNU.Curated, TRRUST, DoRothEA confidence C; PMID 15610731, 17975004, 22456196]
A0A0G2JSI8 induces transcription of [this gene product] [ExTRI, HOCOMOCO, HTRIdb, NTNU.Curated, RegNetwork, TRED, DoRothEA confidence C; PMID 17975004, 20610535]
A6KF76 induces transcription of [this gene product] [ExTRI, TRRUST, DoRothEA confidence D; PMID 21540083]
Esr1 induces transcription of [this gene product] [ExTRI, NTNU.Curated, PAZAR, ReMap, DoRothEA confidence B; PMID 22902638]
Pax5 induces transcription of [this gene product] [ExTRI, TRRUST, DoRothEA confidence D; PMID 21540083]
Runx1 induces transcription of [this gene product] [ExTRI, NTNU.Curated, TRRUST, DoRothEA confidence D; PMID 18768464]
Ski induces transcription of [this gene product] [TRRUST, DoRothEA confidence D; PMID 14583455]
Sp1 (Transcription factor Sp1) induces transcription of [this gene product] [ExTRI, NTNU.Curated; PMID 20607723]
Phosphorylation at Tyr97 by Abl1 [PhosphoSite, REACH; PMID 33932144]
Phosphorylation at Tyr176 by Abl1 [PhosphoSite, REACH; PMID 33932144]
Phosphorylation at Tyr217 by Abl1 [PhosphoSite, REACH; PMID 33932144]
Phosphorylation at Tyr236 by Abl1 [PhosphoSite, REACH; PMID 33932144]
Binding partners, no direction known: A0A8I5Y509 [HPRD, MPPI, SPIKE; PMID 10649446, 16713569]; A0A8I5ZPH2 [HuRI, IntAct; PMID 25416956, 31515488]; A0A8I5ZQD5 [HPRD, SPIKE; PMID 11046156, 16713569]; A0A8I5ZRK7 [HINT, HuRI, IntAct; PMID 33961781, 32296183]; A0A8I6A879 [HINT, HuRI, IntAct; PMID 26871637, 33961781, 25416956, 31515488, 32296183]; A0A8I6AQL1 [Adhesome, HPRD, Wang; PMID 16355270]; A0A8I6AXM6 [HINT, HuRI, IntAct; PMID 33961781, 32296183]; A0A8I6G721 [Cui2007, Wang]; A6J0X7 [HuRI, IntAct; PMID 25416956, 31515488, 32296183]; A6J5F2 [HINT, HuRI, IntAct; PMID 33961781, 32296183]; A6JL60 [DIP, HINT; PMID 16624878, 33961781]; A6JU74 [HPRD, SPIKE; PMID 12432079, 16713569]; A6JYW0 [HPRD, SPIKE; PMID 15231748, 16713569]; A6K2P7 [HuRI, IntAct; PMID 25416956, 31515488, 32296183]; A6KU20 [HuRI, IntAct; PMID 31515488, 32296183]; Atxn1 [HPRD, SPIKE; PMID 16713569]; Blzf1 [HuRI, IntAct; PMID 25416956, 32296183]; Cftr [HINT, IntAct; PMID 26618866, 35156780]; Cnot12 [HINT, IntAct; PMID 33787085, 33961781]; Ctnnb1 [CancerCellMap, HPRD, Lit-BM-17, SPIKE; PMID 12466281, 16713569]; Dcp1a [HuRI, IntAct; PMID 25416956, 31515488, 32296183]; Eps8 [Cui2007, Wang]; Fhl1 [HPRD, SPIKE; PMID 12432079, 16713569]; [this gene product] [HINT, HPRD, InnateDB, IntAct, Lit-BM-17, NetPath; PMID 10906324, 11046156, 18255255, 16184196, 17192406]; Fhl3 [DOMINO, HINT, HPRD, Lit-BM-17, SPIKE; PMID 11135358, 11046156, 16713569]; Foxo1 [HPRD, IntAct, Wang; PMID 15692560]; Id3 [HINT, HuRI, IntAct; PMID 18255255, 32296183]; Igfbp5 [HPRD, Lit-BM-17, SPIKE; PMID 11821401, 16713569]; Itga2 [Adhesome, DIP, Wang; PMID 10906324]; Itga3 [Adhesome, DIP, HPRD, InnateDB, Lit-BM-17, SPIKE, Wang; PMID 10906324, 16713569]
Binding partners, no direction known: Itga5 [Adhesome, Wang; PMID 15117962]; Itga7 [Adhesome, DIP, HINT, HPRD, InnateDB, Lit-BM-17, SPIKE, Wang; PMID 10906324, 15117962, 16713569]; Itgb1 [Adhesome, HPRD, InnateDB, Lit-BM-17, SPIKE, Wang; PMID 10906324, 15117962, 16713569]; Itgb2 [Adhesome, HPRD, InnateDB, Lit-BM-17, SPIKE, Wang; PMID 10906324, 16713569]; Itgb6 [Adhesome, HPRD, Lit-BM-17, SPIKE, Wang; PMID 10906324, 16713569]; Jup [HuRI, IntAct; PMID 25416956, 31515488, 32296183]; Kank2 [HuRI, IntAct; PMID 25416956, 32296183]; Klf12 [HINT, HuRI, IntAct; PMID 33961781, 32296183]; Mapk1 [Adhesome, InnateDB, Lit-BM-17; PMID 14729955]; Niban1 [HuRI, IntAct; PMID 25416956, 32296183]; Nrf1 [HINT, HuRI, IntAct; PMID 33961781, 25416956]; Pknox1 [HINT, HuRI, IntAct; PMID 33961781, 32296183]; Psen2 [HPRD, Lit-BM-17, SPIKE; PMID 11001931, 16713569]; Psmd4 [Cui2007, Wang]; Qrich1 [HINT, HuRI, IntAct; PMID 33961781, 32296183]; Rev1 [HPRD, InnateDB, Lit-BM-17, SPIKE; PMID 10906324, 16713569]; Rfx3 [HINT, HuRI, IntAct; PMID 33961781, 21516116, 25416956, 29892012, 31515488, 32296183]; Sfpq [HPRD, SPIKE; PMID 11161712, 16713569]; Sp1 [DIP, HINT; PMID 16624878, 33961781]; Sp2 [HINT, HuRI, IntAct; PMID 33961781, 25416956]; Srebf2 [HINT, HuRI, IntAct; PMID 33961781, 32296183]; Tnfrsf11a [HPRD, NetPath; PMID 16184196]; Wt1 [HPRD, SPIKE; PMID 12151099, 16713569]; Zbtb16 [HPRD, Lit-BM-17, SPIKE; PMID 12145280, 16713569]; Zbtb35 [HINT, HuRI, IntAct; PMID 33961781, 25416956, 32296183]; Zfp523 [HINT, HuRI, IntAct; PMID 33961781, 32296183]; Zfp638 [HPRD, Lit-BM-17; PMID 11813260]; Znf143 [HINT, HuRI, IntAct; PMID 33961781, 32296183]

Target: Fhl2
Identifier: O35115
Protein name: Four and a half LIM domains protein 2